EMBL GEMs Granulicella pectinivorans DSM 21001: Sulfur metabolism
Organism: Granulicella pectinivorans DSM 21001
4 reactions and 2 genes.
The model file names no subsystems; reactions are grouped by the subsystem or pathway that their identifiers have in BiGG, VMH, KEGG or MetaCyc, so a group may be only a fragment of its pathway.

reaction | equation | compartment | EC | gene rule | PMID
FDMOtau: FMNH2 dependent monooxygenase | Reduced FMN + O2 + Taurine → Aminoacetaldehyde + FMN + H+ + H2O + Sulfite | cytosol | - | WP_089839323.1 | -
ALDD31: Aminoacetaldehyde oxidation | Aminoacetaldehyde + H2O + NAD+ → Glycine + 2 H+ + NADH | cytosol | - | WP_089835753.1 | -
TSULR3e: Thiosulfate Reductase | 2 Reduced glutathione + Thiosulfate ⇌ Oxidized glutathione + Hydrogen sulfide + Sulfite | cytosol | 2.8.1.3 | - | -
MSULR: Metanesulfonate reductase  NADPH2 | 3 H2O + 3 NADP+ + Methanethiol ⇌ 4 H+ + Methanesulfonate + 3 NADPH | cytosol | 1.8.2.2 | - | -

Genes: WP_089835753.1, WP_089839323.1